Fructose and mannose metabolism in Ethanoligenens harbinense YUAN 3
Subsystem of AGORA2 Ethanoligenens harbinense YUAN 3, a genome-scale metabolic model of Ethanoligenens harbinense YUAN 3, version 2.01. It holds 13 reactions and 15 genes.

- D-Fructose 1-phosphate <=> Dihydroxyacetone phosphate + D-Glyceraldehyde in the cytosol. D-Fructose 1-Phosphate D-Glyceraldehyde-3-Phosphate-Lyase (EC 4.1.2.13), encoded by ETHHA_RS13640. Rhea 30854; KEGG R02568; MetaNetX MNXR99460.
- ATP + D-Mannose => ADP + proton + D-Mannose 6-phosphate in the cytosol. Hexokinase (D-Mannose:ATP) (EC 2.7.1.1, 2.7.1.7), no gene assigned. Rhea 11031; KEGG R01326; MetaNetX MNXR95795.
- D-Mannose 6-phosphate <=> D-Fructose 6-phosphate in the cytosol. Mannose-6-Phosphate Isomerase (EC 5.3.1.8), encoded by (ETHHA_RS14975 or ETHHA_RS04560 or ETHHA_RS02900 or ETHHA_RS03770) or ETHHA_RS04180. KEGG R01819; MetaNetX MNXR101382.
- D-Mannitol 1-phosphate + Nicotinamide adenine dinucleotide <=> D-Fructose 6-phosphate + proton + Nicotinamide adenine dinucleotide - reduced in the cytosol. mannitol-1-phosphate 5-dehydrogenase (EC 1.1.1.17), encoded by ETHHA_RS13890. MetaNetX MNXR83262.
- D-Mannose 1-phosphate <=> D-Mannose 6-phosphate in the cytosol. Phosphomannomutase (EC 5.4.2.8), encoded by ETHHA_RS04555 or ETHHA_RS13795 or ETHHA_RS14730. Rhea 11143; KEGG R01818; MetaNetX MNXR101729.
- GTP + proton + D-Mannose 1-phosphate => GDP-alpha-D-mannose(2-) + Diphosphate in the cytosol. mannose-1-phosphate guanylyltransferase (EC 2.7.7.13), encoded by ETHHA_RS14730. Rhea 15232; KEGG R00885; MetaNetX MNXR101375.
- GDP-alpha-D-mannose(2-) => GDP-4-dehydro-6-deoxy-alpha-D-mannose(2-) + Water in the cytosol. GDP-D-Mannose Dehydratase (EC 4.2.1.47), encoded by ETHHA_RS11880. Rhea 23823; KEGG R00888; MetaNetX MNXR100377.
- GDP-4-dehydro-6-deoxy-alpha-D-mannose(2-) + proton + Nicotinamide adenine dinucleotide phosphate - reduced => GDP-L-fucose(2-) + Nicotinamide adenine dinucleotide phosphate in the cytosol. GDP-L-Fucose Synthase (EC 1.1.1.271), encoded by ETHHA_RS11870. Rhea 18888; KEGG R05692; MetaNetX MNXR100108.
- GDP + proton + D-Mannose 1-phosphate => GDP-alpha-D-mannose(2-) + hydrogenphosphate in the cytosol. Mannose-1-Phosphate Guanylyltransferase (GDP) (EC 2.7.7.22), encoded by ETHHA_RS11865. Rhea 12908; KEGG R00883; MetaNetX MNXR101376.
- Water + mannotriose (beta-1,4) <=> D-Galactose + Melibiose in the cytosol. Alpha-galactosidase (EC 3.2.1.22), encoded by ETHHA_RS04575 or ETHHA_RS08955. MetaNetX MNXR79744.
- ATP [cytosol] + Water [cytosol] + D-Turanose [extracellular space] => ADP [cytosol] + proton [cytosol] + hydrogenphosphate [cytosol] + D-Turanose [cytosol]. D-Turanose transport via ABC system, no gene assigned.
- Water + D-Turanose => D-Fructose + D-glucose in the cytosol. D-Turanose degradation, no gene assigned.
- ATP + D-Fructose => ADP + D-Fructose 6-phosphate + proton in the cytosol. Hexokinase (D-Fructose:ATP) (EC 2.7.1.1, 2.7.1.4), no gene assigned. KEGG R00867; MetaNetX MNXR100614.